Pathway: Peptidoglycan biosynthesis - Mycobacterium simiae
KEGG pathway msim00550
Organism: Mycobacterium simiae (Prokaryotes > Bacteria > Actinomycetota > Mycobacterium)
Derived from the reference map by orthology, which does not show that the pathway is active here.
Class: Metabolism > Glycan biosynthesis and metabolism

Peptidoglycan is a macromolecule made of long aminosugar strands cross-linked by short peptides. It forms the cell wall in bacteria surrounding the cytoplasmic membrane. The glycan strands are typically comprised of repeating N-acetylglucosamine (GlcNAc) and N-acetylmuramic acid (MurNAc) disaccharides. Each MurNAc is linked to a peptide of three to five amino acid residues. Disaccharide subunits are first assembled on the cytoplasmic side of the bacterial membrane on a polyisoprenoid anchor (lipid I and II). Polymerization of disaccharide subunits by transglycosylases and cross-linking of glycan strands by transpeptidases occur on the other side of the membrane. Bacterial cell wall biosynthesis inhibitors form a major class of antibiotics.

Reactions
  UDP-N-acetyl-alpha-D-glucosamine => UDP-N-acetyl-3-(1-carboxyvinyl)-D-glucosamine. Phosphoenolpyruvate + UDP-N-acetyl-alpha-D-glucosamine <=> UDP-N-acetyl-3-(1-carboxyvinyl)-D-glucosamine + Orthophosphate (R00660, EC 2.5.1.7). Catalysed by UDP-N-acetylglucosamine 1-carboxyvinyltransferase: murA (MSIM_39810).
  UDP-N-acetyl-3-(1-carboxyvinyl)-D-glucosamine => UDP-N-acetylmuramate. UDP-N-acetylmuramate + NAD+ <=> UDP-N-acetyl-3-(1-carboxyvinyl)-D-glucosamine + NADH + H+ (R03191, EC 1.3.1.98). Catalysed by UDP-N-acetylmuramate dehydrogenase: murB (MSIM_17710).
  UDP-N-acetylmuramate => UDP-N-acetylmuramoyl-L-alanine. ATP + UDP-N-acetylmuramate + L-Alanine <=> ADP + Orthophosphate + UDP-N-acetylmuramoyl-L-alanine (R03193, EC 6.3.2.8). Catalysed by UDP-N-acetylmuramate--alanine ligase: murC (MSIM_46330).
  UDP-N-acetylmuramoyl-L-alanine => UDP-N-acetylmuramoyl-L-alanyl-D-glutamate. ATP + UDP-N-acetylmuramoyl-L-alanine + D-Glutamate <=> ADP + Orthophosphate + UDP-N-acetylmuramoyl-L-alanyl-D-glutamate (R02783, EC 6.3.2.9). Catalysed by UDP-N-acetylmuramoylalanine--D-glutamate ligase: murD (MSIM_46300).
  UDP-N-acetylmuramoyl-L-alanyl-gamma-D-glutamyl-L-lysine + D-Alanyl-D-alanine => UDPMurNAc(oyl-L-Ala-D-gamma-Glu-L-Lys-D-Ala-D-Ala). ATP + UDP-N-acetylmuramoyl-L-alanyl-gamma-D-glutamyl-L-lysine + D-Alanyl-D-alanine <=> ADP + Orthophosphate + UDPMurNAc(oyl-L-Ala-D-gamma-Glu-L-Lys-D-Ala-D-Ala) (R04573, EC 6.3.2.10). Catalysed by UDP-N-acetylmuramoyl-tripeptide--D-alanyl-D-alanine ligase: murF (MSIM_46280).
  UDPMurNAc(oyl-L-Ala-D-gamma-Glu-L-Lys-D-Ala-D-Ala) + di-trans,poly-cis-Undecaprenyl phosphate => MurAc(oyl-L-Ala-D-gamma-Glu-L-Lys-D-Ala-D-Ala)-diphospho-undecaprenol. UDPMurNAc(oyl-L-Ala-D-gamma-Glu-L-Lys-D-Ala-D-Ala) + di-trans,poly-cis-Undecaprenyl phosphate <=> UMP + MurAc(oyl-L-Ala-D-gamma-Glu-L-Lys-D-Ala-D-Ala)-diphospho-undecaprenol (R05629, EC 2.7.8.13). Catalysed by phospho-N-acetylmuramoyl-pentapeptide-transferase: mraY (MSIM_46290).
  MurAc(oyl-L-Ala-D-gamma-Glu-L-Lys-D-Ala-D-Ala)-diphospho-undecaprenol => Undecaprenyl-diphospho-N-acetylmuramoyl-(N-acetylglucosamine)-L-alanyl-gamma-D-glutamyl-L-lysyl-D-alanyl-D-alanine. MurAc(oyl-L-Ala-D-gamma-Glu-L-Lys-D-Ala-D-Ala)-diphospho-undecaprenol + UDP-N-acetyl-alpha-D-glucosamine <=> Undecaprenyl-diphospho-N-acetylmuramoyl-(N-acetylglucosamine)-L-alanyl-gamma-D-glutamyl-L-lysyl-D-alanyl-D-alanine + UDP (R05662, EC 2.4.1.227). Catalysed by UDP-N-acetylglucosamine--N-acetylmuramyl-(pentapeptide) pyrophosphoryl-undecaprenol N-acetylglucosamine transferase: murG (MSIM_46320).
  Undecaprenyl-diphospho-N-acetylmuramoyl-(N-acetylglucosamine)-L-alanyl-gamma-D-glutamyl-L-lysyl-D-alanyl-D-alanine => Undecaprenyl-diphospho-N-acetylmuramoyl-(N-acetylglucosamine)-L-alanyl-D-isoglutaminyl-L-lysyl-D-alanyl-D-alanine. ATP + Undecaprenyl-diphospho-N-acetylmuramoyl-(N-acetylglucosamine)-L-alanyl-gamma-D-glutamyl-L-lysyl-D-alanyl-D-alanine + Ammonia <=> ADP + Orthophosphate + Undecaprenyl-diphospho-N-acetylmuramoyl-(N-acetylglucosamine)-L-alanyl-D-isoglutaminyl-L-lysyl-D-alanyl-D-alanine (R05030, EC 6.3.5.13). Catalysed by lipid II isoglutaminyl synthase (glutamine-hydrolysing): cobQ2 (MSIM_27310); lipid II isoglutaminyl synthase (glutamine-hydrolysing): MSIM_27320.
  UDP-N-acetylmuramoyl-L-alanyl-D-glutamate => UDP-N-acetylmuramoyl-L-alanyl-gamma-D-glutamyl-meso-2,6-diaminopimelate. ATP + UDP-N-acetylmuramoyl-L-alanyl-D-glutamate + meso-2,6-Diaminoheptanedioate <=> ADP + Orthophosphate + UDP-N-acetylmuramoyl-L-alanyl-gamma-D-glutamyl-meso-2,6-diaminopimelate (R02788, EC 6.3.2.13). Catalysed by UDP-N-acetylmuramoyl-L-alanyl-D-glutamate--2,6-diaminopimelate ligase: murE (MSIM_46270).
  UDP-N-acetylmuramoyl-L-alanyl-gamma-D-glutamyl-meso-2,6-diaminopimelate + D-Alanyl-D-alanine => UDP-N-acetylmuramoyl-L-alanyl-D-glutamyl-6-carboxy-L-lysyl-D-alanyl-D-alanine. ATP + UDP-N-acetylmuramoyl-L-alanyl-gamma-D-glutamyl-meso-2,6-diaminopimelate + D-Alanyl-D-alanine <=> ADP + Orthophosphate + UDP-N-acetylmuramoyl-L-alanyl-D-glutamyl-6-carboxy-L-lysyl-D-alanyl-D-alanine (R04617, EC 6.3.2.10). Catalysed by UDP-N-acetylmuramoyl-tripeptide--D-alanyl-D-alanine ligase: murF.
  UDP-N-acetylmuramoyl-L-alanyl-D-glutamyl-6-carboxy-L-lysyl-D-alanyl-D-alanine + di-trans,poly-cis-Undecaprenyl phosphate => Undecaprenyl-diphospho-N-acetylmuramoyl-L-alanyl-D-glutamyl-meso-2,6-diaminopimeloyl-D-alanyl-D-alanine. UDP-N-acetylmuramoyl-L-alanyl-D-glutamyl-6-carboxy-L-lysyl-D-alanyl-D-alanine + di-trans,poly-cis-Undecaprenyl phosphate <=> UMP + Undecaprenyl-diphospho-N-acetylmuramoyl-L-alanyl-D-glutamyl-meso-2,6-diaminopimeloyl-D-alanyl-D-alanine (R05630, EC 2.7.8.13). Catalysed by phospho-N-acetylmuramoyl-pentapeptide-transferase: mraY.
  Undecaprenyl-diphospho-N-acetylmuramoyl-L-alanyl-D-glutamyl-meso-2,6-diaminopimeloyl-D-alanyl-D-alanine => Undecaprenyl-diphospho-N-acetylmuramoyl-(N-acetylglucosamine)-L-alanyl-D-glutamyl-meso-2,6-diaminopimeloyl-D-alanyl-D-alanine. Undecaprenyl-diphospho-N-acetylmuramoyl-L-alanyl-D-glutamyl-meso-2,6-diaminopimeloyl-D-alanyl-D-alanine + UDP-N-acetyl-alpha-D-glucosamine <=> Undecaprenyl-diphospho-N-acetylmuramoyl-(N-acetylglucosamine)-L-alanyl-D-glutamyl-meso-2,6-diaminopimeloyl-D-alanyl-D-alanine + UDP (R05032, EC 2.4.1.227). Catalysed by UDP-N-acetylglucosamine--N-acetylmuramyl-(pentapeptide) pyrophosphoryl-undecaprenol N-acetylglucosamine transferase: murG.
  UDP-N-acetyl-3-(1-carboxyvinyl)-D-glucosamine => UDP-N-acetylmuramate. UDP-N-acetylmuramate + NADP+ <=> UDP-N-acetyl-3-(1-carboxyvinyl)-D-glucosamine + NADPH + H+ (R03192, EC 1.3.1.98). Catalysed by UDP-N-acetylmuramate dehydrogenase: murB.
  D-Alanine <=> D-Alanyl-D-alanine. ATP + 2 D-Alanine <=> ADP + Orthophosphate + D-Alanyl-D-alanine (R01150, EC 6.3.2.4). Catalysed by D-alanine-D-alanine ligase: ddl (MSIM_08120).
  di-trans,poly-cis-Undecaprenyl diphosphate => di-trans,poly-cis-Undecaprenyl phosphate. di-trans,poly-cis-Undecaprenyl diphosphate + H2O <=> di-trans,poly-cis-Undecaprenyl phosphate + Orthophosphate (R05627, EC 3.6.1.27). Catalysed by undecaprenyl-diphosphatase: uppP (MSIM_46820).

Other genes on the map
  rodA (MSIM_24920): putative FtsW-like protein [K03588; EC 2.4.99.28]
  ftsW (MSIM_46310): cell division protein FtsW [K03588; EC 2.4.99.28]
  pbpB (MSIM_46230): penicillin-binding protein 2 [K03587; EC 3.4.16.4]
  pbpA (MSIM_24930): penicillin-binding protein A [K05364]
  dacB2 (MSIM_07480): D-alanyl-D-alanine carboxypeptidase [K07258; EC 3.4.16.4]
  MSIM_14110: D-alanyl-D-alanine carboxypeptidase [K07258; EC 3.4.16.4]
  MSIM_28370: D-alanyl-D-alanine carboxypeptidase/D-alanyl-D-alanine-endopeptidase [K07259; EC 3.4.16.4, 3.4.21.-]
